A KEGG organism pathway
Organism: Limnobacter profundi (Prokaryotes > Bacteria > Betaproteobacteria > Limnobacter)
The steps and any description are KEGG's general ones. This genome's genes are matched to them by orthology.

Reaction sequence 1
1. UDP => dUDP. dUDP + Thioredoxin disulfide + H2O <=> Thioredoxin + UDP (R02018, EC 1.17.4.1). Catalysed by ribonucleoside-diphosphate reductase alpha chain: HKT17_12780; ribonucleoside-diphosphate reductase beta chain: HKT17_12775.
2. dUDP <=> dUTP. ATP + dUDP <=> ADP + dUTP (R02331, EC 2.7.4.6). Catalysed by nucleoside-diphosphate kinase: ndk (HKT17_06825).
3. dUTP => dUMP. dUTP + H2O <=> dUMP + Diphosphate (R02100, EC 3.6.1.23). Catalysed by dUTP diphosphatase: dut (HKT17_10820).
4. dUMP => dTMP. dUMP + 5,10-Methylenetetrahydrofolate <=> Dihydrofolate + dTMP (R02101, EC 2.1.1.45). Catalysed by thymidylate synthase: thyA (HKT17_06410).
5. dTMP => dTDP. ATP + dTMP <=> ADP + dTDP (R02094, EC 2.7.4.9). Catalysed by dTMP kinase: HKT17_07425.
6. dTDP <=> dTTP. ATP + dTDP <=> ADP + dTTP (R02093, EC 2.7.4.6). Catalysed by nucleoside-diphosphate kinase: ndk.

Reaction sequence 2
1. UMP <=> UDP. ATP + UMP <=> ADP + UDP (R00158, EC 2.7.4.22). Catalysed by uridylate kinase: HKT17_07845.
2. UDP <=> UTP. ATP + UDP <=> ADP + UTP (R00156, EC 2.7.4.6). Catalysed by nucleoside-diphosphate kinase: ndk.
3. UTP => CTP. ATP + UTP + Ammonia <=> ADP + Orthophosphate + CTP (R00571, EC 6.3.4.2). Catalysed by CTP synthase: HKT17_05945. Alternatively: ATP + UTP + L-Glutamine + H2O <=> ADP + Orthophosphate + CTP + L-Glutamate (R00573, EC 6.3.4.2). Catalysed by CTP synthase: HKT17_05945.
4. CTP <=> CDP. ATP + CDP <=> ADP + CTP (R00570, EC 2.7.4.6). Catalysed by nucleoside-diphosphate kinase: ndk.

Reaction sequence 3
1. ADP => dADP. dADP + Thioredoxin disulfide + H2O <=> Thioredoxin + ADP (R02017, EC 1.17.4.1). Catalysed by ribonucleoside-diphosphate reductase alpha chain: HKT17_12780; ribonucleoside-diphosphate reductase beta chain: HKT17_12775.
2. dADP => dATP. ATP + dADP <=> ADP + dATP (R01137, EC 2.7.4.6). Catalysed by nucleoside-diphosphate kinase: ndk.
3. New starting compound: GDP => dGDP. dGDP + Thioredoxin disulfide + H2O <=> GDP + Thioredoxin (R02019, EC 1.17.4.1). Catalysed by ribonucleoside-diphosphate reductase alpha chain: HKT17_12780; ribonucleoside-diphosphate reductase beta chain: HKT17_12775.
4. dGDP => dGTP. ATP + dGDP <=> ADP + dGTP (R01857, EC 2.7.4.6). Catalysed by nucleoside-diphosphate kinase: ndk.
5. New starting compound: CDP => dCDP. dCDP + Thioredoxin disulfide + H2O <=> Thioredoxin + CDP (R02024, EC 1.17.4.1). Catalysed by ribonucleoside-diphosphate reductase alpha chain: HKT17_12780; ribonucleoside-diphosphate reductase beta chain: HKT17_12775.
6. dCDP <=> dCTP. ATP + dCDP <=> ADP + dCTP (R02326, EC 2.7.4.6). Catalysed by nucleoside-diphosphate kinase: ndk.
7. New starting compound: UDP => dUDP. Reaction R02018 (HKT17_12780, HKT17_12775), as in step 1 of reaction sequence 1.
8. dUDP <=> dUTP. Reaction R02331 (ndk), as in step 2 of reaction sequence 1.

Reaction sequence 4
1. L-Glutamine => Carbamoyl phosphate. 2 ATP + L-Glutamine + HCO3- + H2O <=> 2 ADP + Orthophosphate + L-Glutamate + Carbamoyl phosphate (R00575, EC 6.3.5.5). Catalysed by carbamoyl-phosphate synthase large subunit: carB (HKT17_03630); carbamoyl-phosphate synthase small subunit: carA (HKT17_03625).
2. Carbamoyl phosphate => N-Carbamoyl-L-aspartate. Carbamoyl phosphate + L-Aspartate <=> Orthophosphate + N-Carbamoyl-L-aspartate (R01397, EC 2.1.3.2). Catalysed by aspartate carbamoyltransferase catalytic subunit: HKT17_02855.
3. N-Carbamoyl-L-aspartate <=> (S)-Dihydroorotate. (S)-Dihydroorotate + H2O <=> N-Carbamoyl-L-aspartate (R01993, EC 3.5.2.3). Catalysed by dihydroorotase: HKT17_02860, pyrC (HKT17_13010).
4. (S)-Dihydroorotate <=> Orotate. (S)-Dihydroorotate + Quinone <=> Orotate + Hydroquinone (R01868, EC 1.3.5.2). Catalysed by dihydroorotate dehydrogenase: HKT17_08150.
5. Orotate + 5-Phospho-alpha-D-ribose 1-diphosphate <=> Orotidine 5'-phosphate. Orotidine 5'-phosphate + Diphosphate <=> Orotate + 5-Phospho-alpha-D-ribose 1-diphosphate (R01870, EC 2.4.2.10). Catalysed by orotate phosphoribosyltransferase: pyrE (HKT17_01570).
6. Orotidine 5'-phosphate => UMP. Orotidine 5'-phosphate <=> UMP + CO2 (R00965, EC 4.1.1.23). Catalysed by orotidine-5'-phosphate decarboxylase: pyrF (HKT17_03120).

Further reactions
Uracil => UMP. UMP + Diphosphate <=> Uracil + 5-Phospho-alpha-D-ribose 1-diphosphate (R00966, EC 2.4.2.9). Catalysed by pyrimidine operon attenuation protein / uracil phosphoribosyltransferase: pyrR (HKT17_02850).
UMP => Uridine. UMP + H2O <=> Uridine + Orthophosphate (R00963, EC 3.1.3.5). Catalysed by 5'/3'-nucleotidase: surE (HKT17_06800).
Uridine <=> Uracil. Uridine + Orthophosphate <=> Uracil + alpha-D-Ribose 1-phosphate (R01876, EC 2.4.2.2). Catalysed by purine/pyrimidine-nucleoside phosphorylase: HKT17_10250.
dUMP => dUDP. ATP + dUMP <=> ADP + dUDP (R02098, EC 2.7.4.9). Catalysed by dTMP kinase: HKT17_07425.
dUMP => Deoxyuridine. dUMP + H2O <=> Deoxyuridine + Orthophosphate (R02102, EC 3.1.3.5). Catalysed by 5'/3'-nucleotidase: surE.
dTMP => Thymidine. dTMP + H2O <=> Thymidine + Orthophosphate (R01569, EC 3.1.3.5). Catalysed by 5'/3'-nucleotidase: surE.
Thymidine <=> Thymine + 2-Deoxy-D-ribose 1-phosphate. Thymidine + Orthophosphate <=> Thymine + 2-Deoxy-D-ribose 1-phosphate (R01570, EC 2.4.2.2). Catalysed by purine/pyrimidine-nucleoside phosphorylase: HKT17_10250.
dTTP => dTMP. dTTP + H2O <=> dTMP + Diphosphate (R11323, EC 3.6.1.-). Catalysed by nucleoside triphosphate pyrophosphatase: maf (HKT17_02680).
UTP => UMP. UTP + H2O <=> UMP + Diphosphate (R00662, EC 3.6.1.-). Catalysed by nucleoside triphosphate pyrophosphatase: maf.
CTP => CMP. CTP + H2O <=> CMP + Diphosphate (R00515, EC 3.6.1.-). Catalysed by nucleoside triphosphate pyrophosphatase: maf.
Cytosine <=> Cytidine. Cytidine + Orthophosphate <=> Cytosine + alpha-D-Ribose 1-phosphate (R02296, EC 2.4.2.2). Catalysed by purine/pyrimidine-nucleoside phosphorylase: HKT17_10250.
CMP => Cytidine. CMP + H2O <=> Cytidine + Orthophosphate (R00511, EC 3.1.3.5). Catalysed by 5'/3'-nucleotidase: surE.
CMP <=> CDP. ATP + CMP <=> ADP + CDP (R00512, EC 2.7.4.25). Catalysed by CMP/dCMP kinase: HKT17_11110.
dCMP => Deoxycytidine. dCMP + H2O <=> Deoxycytidine + Orthophosphate (R01664, EC 3.1.3.5). Catalysed by 5'/3'-nucleotidase: surE.
dCMP <=> dCDP. ATP + dCMP <=> ADP + dCDP (R01665, EC 2.7.4.25). Catalysed by CMP/dCMP kinase: HKT17_11110.
2'-Deoxy-5-hydroxymethylcytidine-5'-diphosphate => 2'-Deoxy-5-hydroxymethylcytidine-5'-triphosphate. 2'-Deoxy-5-hydroxymethylcytidine-5'-diphosphate + ATP <=> 2'-Deoxy-5-hydroxymethylcytidine-5'-triphosphate + ADP (R00139, EC 2.7.4.6). Catalysed by nucleoside-diphosphate kinase: ndk.
dCTP => dUTP. dCTP + H2O <=> dUTP + Ammonia (R02325, EC 3.5.4.13). Catalysed by dCTP deaminase: HKT17_08220.
3'-UMP => Uridine. 3'-UMP + H2O <=> Uridine + Orthophosphate (R01877, EC 3.1.3.6). Catalysed by 5'/3'-nucleotidase: surE.
3'-CMP => Cytidine. 3'-CMP + H2O <=> Cytidine + Orthophosphate (R02370, EC 3.1.3.6). Catalysed by 5'/3'-nucleotidase: surE.

This pathway is Pyrimidine metabolism - Limnobacter profundi.
KEGG pathway limn00240
Class: Metabolism > Nucleotide metabolism

Modules complete in this genome
Pyrimidine ribonucleotide biosynthesis, UMP => UDP/UTP,CDP/CTP (M00052)
Deoxyribonucleotide biosynthesis, ADP/GDP/CDP/UDP => dATP/dGTP/dCTP/dUTP (M00053)
Pyrimidine deoxyribonucleotide biosynthesis, UDP => dTTP (M00938)
